Organism: Manihot esculenta
Source: MapMan bin assignment (MapMan store resource 540)

6-4-type photolyase (1):
LOC110612800

Class II photolyase (1):
- LOC110628493 (deoxyribodipyrimidine photo-lyase)

MapMan bin: DNA damage response > photoreactivation
Identifier: 14.9
Parent bin: DNA damage response
Child terms with annotated genes: DNA damage response > photoreactivation > 6-4-type photolyase (UVR3) (1); DNA damage response > photoreactivation > class II photolyase (PHR1) (1)
